Bacteriochlorophyll biosynthesis (light-independent) in Roseovarius indicus

Class: Porphyrin-containing compound metabolism. Proteins placed by automatic annotation (unreviewed entries).

Member: ferredoxin:protochlorophyllide reductase (ATP-dependent) (EC 1.3.7.7). Genes: bchB (XM52_05230, A0A0T5PCR8), chlL (XM52_05240, A0A0T5PD71), bchN (XM52_05225, A0A0T5PDF0)
  chlorophyllide a + oxidized 2[4Fe-4S]-[ferredoxin] + 2 ADP + 2 phosphate = protochlorophyllide a + reduced 2[4Fe-4S]-[ferredoxin] + 2 ATP + 2 H2O [RHEA:28202]
Member: magnesium-protoporphyrin IX monomethyl ester (oxidative) cyclase (EC 1.14.13.81). Genes: acsF (XM52_05275, A0A0T5PDT4)
  Mg-protoporphyrin IX 13-monomethyl ester + 3 NADPH + 3 O2 + 2 H(+) = 3,8-divinyl protochlorophyllide a + 3 NADP(+) + 5 H2O [RHEA:33235]
